Organism: Nitrosospira briensis. Proteins placed by automatic annotation (unreviewed entries).

Sub-pathway: AMP from IMP
Step 1 of 2: adenylosuccinate synthase (EC 6.3.4.4). Genes: purA (SAMN05216386_1445, A0A1I5ALL1)
  IMP + L-aspartate + GTP = N(6)-(1,2-dicarboxyethyl)-AMP + GDP + phosphate + 2 H(+) [RHEA:15753]
Step 2 of 2: adenylosuccinate lyase (EC 4.3.2.2). Genes: SAMN05216386_2141 (A0A1I5CTX4)
  (2S)-2-[5-amino-1-(5-phospho-beta-D-ribosyl)imidazole-4-carboxamido]succinate = 5-amino-1-(5-phospho-beta-D-ribosyl)imidazole-4-carboxamide + fumarate [RHEA:23920]
  N(6)-(1,2-dicarboxyethyl)-AMP = fumarate + AMP [RHEA:16853]

Pathway: AMP biosynthesis via de novo pathway (purine metabolism) in Nitrosospira briensis.
